A KEGG organism pathway
Organism: Halogeometricum borinquense (Prokaryotes > Archaea > Methanobacteriota > Halogeometricum)
Derived from the reference map by orthology, which does not show that the pathway is active here.

[Reaction sequence 1 (genes listed for only part of it)]
Step 1: 5-Phospho-alpha-D-ribose 1-diphosphate <=> 1-(5-Phospho-D-ribosyl)-ATP. 1-(5-Phospho-D-ribosyl)-ATP + Diphosphate <=> ATP + 5-Phospho-alpha-D-ribose 1-diphosphate (R01071, EC 2.4.2.17). Catalysed by ATP phosphoribosyltransferase: Hbor_00100.
Step 2: 1-(5-Phospho-D-ribosyl)-ATP => Phosphoribosyl-AMP. 1-(5-Phospho-D-ribosyl)-ATP + H2O <=> Phosphoribosyl-AMP + Diphosphate (R04035, EC 3.6.1.31). Catalysed by phosphoribosyl-ATP pyrophosphohydrolase: Hbor_27590.
Step 3: Phosphoribosyl-AMP => 5-(5-Phospho-D-ribosylaminoformimino)-1-(5-phosphoribosyl)-imidazole-4-carboxamide. Phosphoribosyl-AMP + H2O <=> 5-(5-Phospho-D-ribosylaminoformimino)-1-(5-phosphoribosyl)-imidazole-4-carboxamide (R04037, EC 3.5.4.19). Catalysed by phosphoribosyl-AMP cyclohydrolase: Hbor_02530.
Step 4: 5-(5-Phospho-D-ribosylaminoformimino)-1-(5-phosphoribosyl)-imidazole-4-carboxamide <=> N-(5'-Phospho-D-1'-ribulosylformimino)-5-amino-1-(5''-phospho-D-ribosyl)-4-imidazolecarboxamide (R04640, EC 5.3.1.16). Catalysed by phosphoribosylformimino-5-aminoimidazole carboxamide ribotide isomerase: Hbor_02580.
Step 5: N-(5'-Phospho-D-1'-ribulosylformimino)-5-amino-1-(5''-phospho-D-ribosyl)-4-imidazolecarboxamide => D-erythro-1-(Imidazol-4-yl)glycerol 3-phosphate. N-(5'-Phospho-D-1'-ribulosylformimino)-5-amino-1-(5''-phospho-D-ribosyl)-4-imidazolecarboxamide + L-Glutamine <=> D-erythro-1-(Imidazol-4-yl)glycerol 3-phosphate + 1-(5'-Phosphoribosyl)-5-amino-4-imidazolecarboxamide + L-Glutamate (R04558, EC 4.3.2.10). Catalysed by imidazole glycerol-phosphate synthase subunit HisF: Hbor_22260; imidazole glycerol-phosphate synthase subunit HisH: Hbor_27470.
Step 6: D-erythro-1-(Imidazol-4-yl)glycerol 3-phosphate => 3-(Imidazol-4-yl)-2-oxopropyl phosphate. D-erythro-1-(Imidazol-4-yl)glycerol 3-phosphate <=> 3-(Imidazol-4-yl)-2-oxopropyl phosphate + H2O (R03457, EC 4.2.1.19). Catalysed by imidazoleglycerol-phosphate dehydratase: Hbor_02590.
Step 7: 3-(Imidazol-4-yl)-2-oxopropyl phosphate <=> L-Histidinol phosphate. L-Histidinol phosphate + 2-Oxoglutarate <=> 3-(Imidazol-4-yl)-2-oxopropyl phosphate + L-Glutamate (R03243, EC 2.6.1.9). Catalysed by histidinol-phosphate aminotransferase: Hbor_19300.
Step 8: L-Histidinol phosphate => L-Histidinol. Reaction R03013. No gene is listed for this step.
Step 9: L-Histidinol => L-Histidinal. L-Histidinol + NAD+ <=> L-Histidinal + NADH + H+ (R03012, EC 1.1.1.23). Catalysed by histidinol dehydrogenase: Hbor_11320.
Step 10: L-Histidinal => L-Histidine. L-Histidinal + H2O + NAD+ <=> L-Histidine + NADH + H+ (R01163, EC 1.1.1.23). Catalysed by histidinol dehydrogenase: Hbor_11320.

[Reaction sequence 2 (genes listed for only part of it)]
Step 1: L-Histidine => Urocanate. L-Histidine <=> Urocanate + Ammonia (R01168, EC 4.3.1.3). Catalysed by histidine ammonia-lyase: Hbor_14540.
Step 2: Urocanate => 4-Imidazolone-5-propanoate. 4-Imidazolone-5-propanoate <=> Urocanate + H2O (R02914, EC 4.2.1.49). Catalysed by urocanate hydratase: Hbor_14570.
Step 3: 4-Imidazolone-5-propanoate => N-Formimino-L-glutamate. 4-Imidazolone-5-propanoate + H2O <=> N-Formimino-L-glutamate (R02288, EC 3.5.2.7). Catalysed by imidazolonepropionase: Hbor_14550.
Step 4: N-Formimino-L-glutamate => N-Formyl-L-glutamate. Reaction R02286. No gene is listed for this step.
Step 5: N-Formyl-L-glutamate => L-Glutamate. Reaction R00525. No gene is listed for this step.

[Further reactions]
Imidazole-4-acetaldehyde => Imidazole-4-acetate. Imidazole-4-acetaldehyde + NAD+ + H2O <=> Imidazole-4-acetate + NADH + H+ (R04065, EC 1.2.1.3). Catalysed by aldehyde dehydrogenase (NAD+): Hbor_20540, Hbor_35500, Hbor_36330, Hbor_38310.

This pathway is Histidine metabolism - Halogeometricum borinquense.
KEGG pathway hbo00340
Class: Metabolism > Amino acid metabolism
